DTDP-L-rhamnose biosynthesis in Pelagimonas varians

Class: Carbohydrate biosynthesis. Proteins placed by automatic annotation (unreviewed entries).

Member: dTDP-4-dehydrorhamnose 3,5-epimerase (EC 5.1.3.13). Genes: rfbC (PEV8663_04590, A0A238L663)
  dTDP-4-dehydro-6-deoxy-alpha-D-glucose = dTDP-4-dehydro-beta-L-rhamnose [RHEA:16969]
Member: dTDP-4-dehydrorhamnose reductase (EC 1.1.1.133). Genes: rmlD (PEV8663_04593, A0A238L7Q1)
  dTDP-beta-L-rhamnose + NADP(+) = dTDP-4-dehydro-beta-L-rhamnose + NADPH + H(+) [RHEA:21796]
